Organism: Anabas testudineus. Proteins placed by automatic annotation (unreviewed entries).

Sub-pathway: glutaryl-CoA from L-lysine
Step 1 of 6: saccharopine dehydrogenase (NAD(+), L-glutamate-forming) (EC 1.5.1.9); saccharopine dehydrogenase (NADP(+), L-lysine-forming) (EC 1.5.1.8). Genes: AASS (A0A3Q1JFP4)
  L-saccharopine + NAD(+) + H2O = (S)-2-amino-6-oxohexanoate + L-glutamate + NADH + H(+) [RHEA:24520]
  L-saccharopine + NADP(+) + H2O = L-lysine + 2-oxoglutarate + NADPH + H(+) [RHEA:19373]

Not placed at a step:
Other members. Genes: DLST (A0A3Q1H4T0), AASS (A0A3Q1I166)

Pathway: L-lysine degradation via saccharopine pathway (amino-acid degradation) in Anabas testudineus.
